# Base excision repair - Acinetobacter haemolyticus
KEGG pathway ahl03410
Organism: Acinetobacter haemolyticus (Prokaryotes > Bacteria > other Gammaproteobacteria > Acinetobacter)
The steps and any description are KEGG's general ones. This genome's genes are matched to them by orthology.
Class: Genetic Information Processing > Replication and repair

Base excision repair (BER) is the predominant DNA damage repair pathway for the processing of small base lesions, derived from oxidation and alkylation damages. BER is normally defined as DNA repair initiated by lesion-specific DNA glycosylases and completed by either of the two sub-pathways: short-patch BER where only one nucleotide is replaced and long-patch BER where 2-13 nucleotides are replaced. Each sub-pathway of BER relies on the formation of protein complexes that assemble at the site of the DNA lesion and facilitate repair in a coordinated fashion. This process of complex formation appears to provide an increase in specificity and efficiency to the BER pathway, thereby facilitating the maintenance of genome integrity by preventing the accumulation of highly toxic repair intermediates.

Genes:
* AHTJS_10915: endonuclease III [K10773; EC 3.2.2.-, 4.2.99.18]
* AHTJS_08655: uracil-DNA glycosylase [K03648; EC 3.2.2.27]
* AHTJS_00265: A/G-specific adenine glycosylase [K03575; EC 3.2.2.31]
* AHTJS_03325: DNA-formamidopyrimidine glycosylase [K10563; EC 3.2.2.23, 4.2.99.18]
* AHTJS_00250: DNA-3-methyladenine glycosidase [K01246; EC 3.2.2.20]
* AHTJS_00650: exodeoxyribonuclease III [K01142; EC 3.1.11.2]
* AHTJS_13025: DNA polymerase I [K02335; EC 2.7.7.7]
* AHTJS_00805: single-stranded-DNA-specific exonuclease RecJ [K07462; EC 3.1.-.-]
* ligA (AHTJS_12315): DNA ligase (NAD(+)) LigA [K01972; EC 6.5.1.2]
